Protein lipoylation via endogenous pathway in Neorhizobium lilium

Class: Protein modification. Proteins placed by automatic annotation (unreviewed entries).

Sub-pathway: protein N(6)-(lipoyl)lysine from octanoyl-[acyl-carrier-protein]
Step 1 of 2: lipoyl(octanoyl) transferase (EC 2.3.1.181). Genes: lipB (EPK99_06820, A0A444LH03)
  octanoyl-[ACP] + L-lysyl-[protein] = N(6)-octanoyl-L-lysyl-[protein] + holo-[ACP] + H(+) [RHEA:17665]
Step 2 of 2: lipoyl synthase (EC 2.8.1.8). Genes: lipA (EPK99_17960, A0A3S3TV57)
  [[Fe-S] cluster scaffold protein carrying a second [4Fe-4S](2+) cluster] + N(6)-octanoyl-L-lysyl-[protein] + 2 oxidized [2Fe-2S]-[ferredoxin] + 2 S-adenosyl-L-methionine + 4 H(+) = [[Fe-S] cluster scaffold protein] + N(6)-[(R)-dihydrolipoyl]-L-lysyl-[protein] + 4 Fe(3+) + 2 hydrogen sulfide + 2 5'-deoxyadenosine + 2 L-methionine + 2 reduced [2Fe-2S]-[ferredoxin] [RHEA:16585]
